# External stimuli response > temperature > sensing and signalling > transcriptional coactivator (HEMERA)

Organism: Triticum dicoccoides
Source: MapMan bin assignment (PLAZA 5.0)

Genes assigned to this bin (2):
- LOC119269134 (protein PLASTID TRANSCRIPTIONALLY ACTIVE 12, chloroplastic-like)
- LOC119277123 (protein PLASTID TRANSCRIPTIONALLY ACTIVE 12, chloroplastic-like)

Identifier: 26.4.1.3
Parent bin: External stimuli response > temperature > sensing and signalling
